3-deoxy-D-manno-octulosonate biosynthesis in Rhodanobacter lindaniclasticus

Class: Carbohydrate biosynthesis. Proteins placed by automatic annotation (unreviewed entries).

Sub-pathway: 3-deoxy-D-manno-octulosonate from D-ribulose 5-phosphate
Step 2 of 3: 3-deoxy-8-phosphooctulonate synthase (EC 2.5.1.55). Genes: kdsA (B1991_12265, A0A4V3USF8)
  D-arabinose 5-phosphate + phosphoenolpyruvate + H2O = 3-deoxy-alpha-D-manno-2-octulosonate-8-phosphate + phosphate [RHEA:14053]
